Organism: Palleronia pelagia. Proteins placed by automatic annotation (unreviewed entries).

Sub-pathway: betaine aldehyde from choline (cytochrome c reductase route)
Step 1 of 1: choline dehydrogenase (EC 1.1.99.1). Genes: SAMN04488011_104210 (A0A1H8GU45)
  choline + A = betaine aldehyde + AH2 [RHEA:17433]

Not placed at a step:
Other members. Genes: betI (SAMN04488011_104213, A0A1H8GVA3)

Pathway: betaine biosynthesis via choline pathway (amine and polyamine biosynthesis) in Palleronia pelagia.
